CD40
Organism: Macaca mulatta

Ligands in cell-cell communication lists:
1. C4BPA: listed by ConnectomeDB2025; inferred from the human pair; PMID 12818164
2. CD40LG (CD40 ligand): listed by ConnectomeDB2025; inferred from the human pair; PMID 1374165, 24189063, 7516405, 7543281
3. LOC100427967: listed by ConnectomeDB2025; inferred from the human pair; PMID 22685601